Pathway: Nicotinate and nicotinamide metabolism - Kroppenstedtia eburnea
KEGG pathway keb00760
Organism: Kroppenstedtia eburnea (Prokaryotes > Bacteria > Bacilli > Kroppenstedtia)
The steps and any description are KEGG's general ones. This genome's genes are matched to them by orthology.
Class: Metabolism > Metabolism of cofactors and vitamins

[NAD biosynthesis, aspartate => quinolinate => NAD (module M00115, partly present)]
Step 1: L-Aspartate => Iminoaspartate. Reaction R00481 or R07410 or R07407. No gene is listed for this step.
Step 2: Iminoaspartate => Quinolinate. Quinolinate + 2 H2O + Orthophosphate <=> Iminoaspartate + Glycerone phosphate (R04292, EC 2.5.1.72). Catalysed by quinolinate synthase: nadA (GXN75_14855).
Step 3: Quinolinate => Nicotinate D-ribonucleotide. Nicotinate D-ribonucleotide + Diphosphate + CO2 <=> Quinolinate + 5-Phospho-alpha-D-ribose 1-diphosphate (R03348, EC 2.4.2.19). Catalysed by nicotinate-nucleotide pyrophosphorylase (carboxylating): nadC (GXN75_14860).
Step 4: Nicotinate D-ribonucleotide <=> Deamino-NAD+. ATP + Nicotinate D-ribonucleotide <=> Diphosphate + Deamino-NAD+ (R03005, EC 2.7.7.18). Catalysed by nicotinate-nucleotide adenylyltransferase: GXN75_12735.
Step 5: Deamino-NAD+ => NAD+. ATP + Deamino-NAD+ + Ammonia <=> AMP + Diphosphate + NAD+ (R00189, EC 6.3.1.5). Catalysed by NAD+ synthase: nadE (GXN75_01870).

[Further reactions]
- Succinate semialdehyde => Succinate. Succinate semialdehyde + NAD+ + H2O <=> Succinate + NADH + H+ (R00713, EC 1.2.1.16). Catalysed by succinate-semialdehyde dehydrogenase / glutarate-semialdehyde dehydrogenase: GXN75_04755.
- Succinate semialdehyde => Succinate. Succinate semialdehyde + NADP+ + H2O <=> Succinate + NADPH + H+ (R00714, EC 1.2.1.16, 1.2.1.79). Catalysed by succinate-semialdehyde dehydrogenase / glutarate-semialdehyde dehydrogenase: GXN75_04755.
- Nicotinate D-ribonucleotide <=> Nicotinate. Nicotinate D-ribonucleotide + Diphosphate + ADP + Orthophosphate <=> Nicotinate + 5-Phospho-alpha-D-ribose 1-diphosphate + ATP + H2O + H+ (R01724, EC 6.3.4.21). Catalysed by nicotinate phosphoribosyltransferase: GXN75_03845.
- Nicotinate D-ribonucleotide => Nicotinate D-ribonucleoside. Nicotinate D-ribonucleotide + H2O <=> Nicotinate D-ribonucleoside + Orthophosphate (R03346, EC 3.1.3.5). Catalysed by 5'-nucleotidase: GXN75_02720.
- Nicotinate D-ribonucleoside <=> Nicotinate. Nicotinate D-ribonucleoside + Orthophosphate <=> Nicotinate + alpha-D-Ribose 1-phosphate + H+ (R02295, EC 2.4.2.1). Catalysed by purine-nucleoside phosphorylase: GXN75_08275, GXN75_08280.
- Nicotinamide D-ribonucleotide <=> NAD+. ATP + Nicotinamide D-ribonucleotide <=> Diphosphate + NAD+ (R00137, EC 2.7.7.18). Catalysed by nicotinate-nucleotide adenylyltransferase: GXN75_12735.
- NAD+ => NADP+. ATP + NAD+ <=> ADP + NADP+ (R00104, EC 2.7.1.23). Catalysed by NAD+ kinase: GXN75_08035.
- Nicotinamide D-ribonucleotide => Nicotinamide-beta-riboside. Nicotinamide D-ribonucleotide + H2O <=> Nicotinamide-beta-riboside + Orthophosphate (R02323, EC 3.1.3.5). Catalysed by 5'-nucleotidase: GXN75_02720.
- Nicotinamide-beta-riboside <=> Nicotinamide. Nicotinamide-beta-riboside + Orthophosphate <=> Nicotinamide + alpha-D-Ribose 1-phosphate (R02294, EC 2.4.2.1). Catalysed by purine-nucleoside phosphorylase: GXN75_08275, GXN75_08280.
